Molybdopterin biosynthesis in Thiorhodococcus minor

Class: Cofactor biosynthesis. Proteins placed by automatic annotation (unreviewed entries).

Member: molybdopterin synthase (EC 2.8.1.12). Genes: moaE (G3446_04925, A0A6M0JUL9)
  2 [molybdopterin-synthase sulfur-carrier protein]-C-terminal-Gly-aminoethanethioate + cyclic pyranopterin phosphate + H2O = molybdopterin + 2 [molybdopterin-synthase sulfur-carrier protein]-C-terminal Gly-Gly + 2 H(+) [RHEA:26333]
Member: molybdopterin molybdotransferase (EC 2.10.1.1). Genes: G3446_09055 (A0A6M0JY86), G3446_16955 (A0A6M0K4N3)
  adenylyl-molybdopterin + molybdate = Mo-molybdopterin + AMP + H(+) [RHEA:35047]
Member: GTP 3',8-cyclase (EC 4.1.99.22). Genes: moaA (G3446_02770, A0A6M0JWZ3), moaA (G3446_16910, A0A6M0K1B8), moaA (G3446_12880, A0A6M0K1J8)
  GTP + AH2 + S-adenosyl-L-methionine = (8S)-3',8-cyclo-7,8-dihydroguanosine 5'-triphosphate + 5'-deoxyadenosine + L-methionine + A + H(+) [RHEA:49576]
Member: cyclic pyranopterin monophosphate synthase (EC 4.6.1.17). Genes: moaC (G3446_16810, A0A6M0K195), moaC (G3446_14360, A0A6M0K3Y5)
  (8S)-3',8-cyclo-7,8-dihydroguanosine 5'-triphosphate = cyclic pyranopterin phosphate + diphosphate [RHEA:49580]
Other members. Genes: moaD (G3446_09050, A0A6M0JZE5), moaB (G3446_09060, A0A6M0K142), moaD (G3446_16960, A0A6M0K1C8), moaB (G3446_16950, A0A6M0K1D2)
